Organism: Saprospira grandis str. Lewin. Proteins placed by automatic annotation (unreviewed entries).

Member: UDP-N-acetylmuramate dehydrogenase (EC 1.3.1.98). Genes: murB (SGRA_2165, H6L367)
  UDP-N-acetyl-alpha-D-muramate + NADP(+) = UDP-N-acetyl-3-O-(1-carboxyvinyl)-alpha-D-glucosamine + NADPH + H(+) [RHEA:12248]
Member: glutamate racemase (EC 5.1.1.3). Genes: murI (SGRA_0338, H6L7P5)
  L-glutamate = D-glutamate [RHEA:12813]
Member: UDP-N-acetylmuramoyl-L-alanine--D-glutamate ligase (EC 6.3.2.9). Genes: murD (SGRA_0881, H6L2F9)
  UDP-N-acetyl-alpha-D-muramoyl-L-alanine + D-glutamate + ATP = UDP-N-acetyl-alpha-D-muramoyl-L-alanyl-D-glutamate + ADP + phosphate + H(+) [RHEA:16429]
Member: UDP-N-acetylglucosamine 1-carboxyvinyltransferase (EC 2.5.1.7). Genes: murA (SGRA_3567, H6L5P1)
  phosphoenolpyruvate + UDP-N-acetyl-alpha-D-glucosamine = UDP-N-acetyl-3-O-(1-carboxyvinyl)-alpha-D-glucosamine + phosphate [RHEA:18681]
Member: UDP-N-acetylmuramate--L-alanine ligase (EC 6.3.2.8). Genes: murC (SGRA_0885, H6L2G3)
  UDP-N-acetyl-alpha-D-muramate + L-alanine + ATP = UDP-N-acetyl-alpha-D-muramoyl-L-alanine + ADP + phosphate + H(+) [RHEA:23372]
Member: UDP-N-acetylmuramoyl-L-alanyl-D-glutamate--2,6-diaminopimelate ligase (EC 6.3.2.13). Genes: murE (SGRA_0878, H6L2F6)
  UDP-N-acetyl-alpha-D-muramoyl-L-alanyl-D-glutamate + meso-2,6-diaminopimelate + ATP = UDP-N-acetyl-alpha-D-muramoyl-L-alanyl-gamma-D-glutamyl-meso-2,6-diaminopimelate + ADP + phosphate + H(+) [RHEA:23676]
Member: UDP-N-acetylmuramoyl-tripeptide--D-alanyl-D-alanine ligase (EC 6.3.2.10). Genes: murF (SGRA_2760, H6LA20)
  D-alanyl-D-alanine + UDP-N-acetyl-alpha-D-muramoyl-L-alanyl-gamma-D-glutamyl-meso-2,6-diaminopimelate + ATP = UDP-N-acetyl-alpha-D-muramoyl-L-alanyl-gamma-D-glutamyl-meso-2,6-diaminopimeloyl-D-alanyl-D-alanine + ADP + phosphate + H(+) [RHEA:28374]
Member: phospho-N-acetylmuramoyl-pentapeptide-transferase (EC 2.7.8.13). Genes: mraY (SGRA_0880, H6L2F8)
  UDP-N-acetyl-alpha-D-muramoyl-L-alanyl-gamma-D-glutamyl-meso-2,6-diaminopimeloyl-D-alanyl-D-alanine + di-trans,octa-cis-undecaprenyl phosphate = di-trans,octa-cis-undecaprenyl diphospho-N-acetyl-alpha-D-muramoyl-L-alanyl-D-glutamyl-meso-2,6-diaminopimeloyl-D-alanyl-D-alanine + UMP [RHEA:28386]
Member: undecaprenyldiphospho-muramoylpentapeptide beta-N-acetylglucosaminyltransferase (EC 2.4.1.227). Genes: murG (SGRA_0883, H6L2G1)
  di-trans,octa-cis-undecaprenyl diphospho-N-acetyl-alpha-D-muramoyl-L-alanyl-D-glutamyl-meso-2,6-diaminopimeloyl-D-alanyl-D-alanine + UDP-N-acetyl-alpha-D-glucosamine = di-trans,octa-cis-undecaprenyl diphospho-[N-acetyl-alpha-D-glucosaminyl-(1->4)]-N-acetyl-alpha-D-muramoyl-L-alanyl-D-glutamyl-meso-2,6-diaminopimeloyl-D-alanyl-D-alanine + UDP + H(+) [RHEA:31227]
Other members. Genes: SGRA_2995 (H6KZE7)

Pathway: peptidoglycan biosynthesis (cell wall biogenesis) in Saprospira grandis str. Lewin.
